# Glutathione metabolism - Mycoplasma ovis
KEGG pathway mov00480
Organism: Mycoplasma ovis (Prokaryotes > Bacteria > Mycoplasmatota > Mycoplasma)
Projected from a reference pathway through KEGG orthologs, so not all of it need apply to this organism.
Only part of this genome's gene assignments is listed here.
Class: Metabolism > Metabolism of other amino acids

Reactions
Cys-Gly => Glycine + L-Cysteine. Cys-Gly + H2O <=> L-Cysteine + Glycine (R00899, EC 3.4.11.1). Catalysed by leucyl aminopeptidase: OVS_00445.
R-S-Cysteinylglycine => S-Substituted L-cysteine + Glycine. R-S-Cysteinylglycine + H2O <=> S-Substituted L-cysteine + Glycine (R04951, EC 3.4.11.1). Catalysed by leucyl aminopeptidase: OVS_00445.
